Organism: Spirodela polyrhiza
Source: MapMan bin assignment (PLAZA 5.0)

Genes assigned to this bin (1):
- Spipo15G0012000

MapMan bin: RNA biosynthesis > RNA polymerase I-dependent transcription > TFIf basal transcription factor heterodimer > small subunit
Identifier: 15.2.5.1
Parent bin: RNA biosynthesis > RNA polymerase I-dependent transcription > TFIf basal transcription factor heterodimer
